Vesicle trafficking > anterograde trafficking > Coat protein II (COPII) coatomer machinery > coat protein complex > scaffolding component Sec13
Beta vulgaris subsp. vulgaris, MapMan bin assignment (MapMan store resource 534)

Identifier: 22.1.1.1.1
Parent bin: Vesicle trafficking > anterograde trafficking > Coat protein II (COPII) coatomer machinery > coat protein complex

Genes assigned to this bin (2):
- bv8_193600_hito
- bv9_224860_sdhd
